NAPB: predicted functional interactions
Reactome functional interaction network. Organism: Homo sapiens.

- NAPB has a predicted functional interaction (classifier score) with BET1 (0.95), NAPA (0.97), NAPG (0.95), SEC22B (0.90), SNAP23 (0.92), SNAP29 (0.92), STX12 (0.96), STX16 (0.95), STX19 (0.92), STX1A (0.96), STX1B (0.95), STX2 (0.92), STX3 (0.92), STX4 (0.92), STX5 (0.92), STX6 (0.93), STX7 (0.92), SYT1 (0.91).